A KEGG organism pathway
Organism: Pandoraea fibrosis (Prokaryotes > Bacteria > Betaproteobacteria > Pandoraea)
The steps and any description are KEGG's general ones. This genome's genes are matched to them by orthology.

[Reactions]
  Acetyl-CoA <=> Acetyl phosphate. Acetyl-CoA + Orthophosphate <=> CoA + Acetyl phosphate (R00230, EC 2.3.1.8). Catalysed by phosphate acetyltransferase: pta (PI93_003595).
  Sulfoacetaldehyde => Acetyl phosphate + Sulfite. Sulfoacetaldehyde + Orthophosphate <=> Acetyl phosphate + Sulfite (R05651, EC 2.3.3.15). Catalysed by sulfoacetaldehyde acetyltransferase: xsc (PI93_003600).
  L-Glutamate => 2-Oxoglutarate. L-Glutamate + NAD+ + H2O <=> 2-Oxoglutarate + Ammonia + NADH + H+ (R00243, EC 1.4.1.2). Catalysed by glutamate dehydrogenase: PI93_011290.
  Taurine => Sulfoacetaldehyde. Taurine + H2O + 2 Ferricytochrome c <=> Sulfoacetaldehyde + Ammonia + 2 Ferrocytochrome c + 2 H+ (R01685, EC 1.4.2.-). Catalysed by taurine dehydrogenase small subunit: PI93_003605; taurine dehydrogenase large subunit: PI93_003610.
  Taurine => 5-L-Glutamyl-taurine. (5-L-Glutamyl)-peptide + Taurine <=> Peptide + 5-L-Glutamyl-taurine (R01687, EC 2.3.2.2). Catalysed by gamma-glutamyltranspeptidase / glutathione hydrolase: PI93_023045, ggt (PI93_023120).
  L-Alanine <=> Pyruvate. L-Alanine + NAD+ + H2O <=> Pyruvate + Ammonia + NADH + H+ (R00396, EC 1.4.1.1). Catalysed by alanine dehydrogenase: ald (PI93_019150).

Name of this pathway: Taurine and hypotaurine metabolism - Pandoraea fibrosis
KEGG pathway pfib00430
Class: Metabolism > Metabolism of other amino acids
